Organism: Olea europaea
Source: MapMan bin assignment (PLAZA 5.0)

Genes assigned to this bin (2):
- Oeu005869.1
- Oeu047382.1

MapMan bin: RNA biosynthesis > RNA polymerase II-dependent transcription > transcription co-activation > SAGA complex > SPT recruitment module > component SPT3/TAF13
Identifier: 15.3.4.3.3.5
Parent bin: RNA biosynthesis > RNA polymerase II-dependent transcription > transcription co-activation > SAGA complex > SPT recruitment module
